Organism: Rohdeia mirabilis. Proteins placed by automatic annotation (unreviewed entries).

Member: cysteine desulfurase (EC 2.8.1.7). Genes: iscS_1 (Pla163_07560, A0A518CWP8)
  (sulfur carrier)-H + L-cysteine = (sulfur carrier)-SH + L-alanine [RHEA:43892]

Pathway: iron-sulfur cluster biosynthesis (cofactor biosynthesis) in Rohdeia mirabilis.
